Organism: Pontibacter fetidus. Proteins placed by automatic annotation (unreviewed entries).

Sub-pathway: UDP-alpha-D-glucuronate from UDP-alpha-D-glucose
Step 1 of 1: UDP-glucose 6-dehydrogenase (EC 1.1.1.22). Genes: GWO68_04275 (A0A6B2GZ75), GWO68_06685 (A0A6B2GZX0)
  UDP-alpha-D-glucose + 2 NAD(+) + H2O = UDP-alpha-D-glucuronate + 2 NADH + 3 H(+) [RHEA:23596]

Pathway: UDP-alpha-D-glucuronate biosynthesis (nucleotide-sugar biosynthesis) in Pontibacter fetidus.
